RNA processing > RNA homeostasis > mRNA deadenylation-dependent decay > mRNA decapping complex > scaffold component VCS
Spirodela polyrhiza, MapMan bin assignment (MapMan store resource 545)

Identifier: 16.4.3.2.4
Parent bin: RNA processing > RNA homeostasis > mRNA deadenylation-dependent decay > mRNA decapping complex

Genes assigned to this bin (1):
- spipo12g0021000
